Carbohydrate-active enzymes of one genome, by CAZy family (locus or protein name [GenBank protein]).
Glycoside Hydrolases (GH) in 65 proteins; GlycosylTransferases (GT) in 41 proteins; Polysaccharide Lyases (PL) in 1 proteins; Carbohydrate Esterases (CE) in 3 proteins; Carbohydrate-Binding Modules (CBM) in 12 proteins

GH1
  ACK2VQ_11305 [XLY24325.1]
  ACK2VQ_03835 [XLY26759.1]
  ACK2VQ_13990 [XLY24817.1]
  ACK2VQ_17845 [XLY25523.1]
  ACK2VQ_03995 [XLY26789.1]
  ACK2VQ_13985 [XLY24816.1]
GH2
  ACK2VQ_16065 [XLY25198.1]
  ACK2VQ_10400 [XLY28069.1]
  ACK2VQ_18260 (LacZ) [XLY25595.1]
GH3
  ACK2VQ_06935 (BglX) [XLY27332.1]
  ACK2VQ_11755 [XLY24404.1]
  ACK2VQ_12380 (NagZ) [XLY24519.1]
GH4
  ACK2VQ_11795 [XLY24411.1]
  ACK2VQ_20540 [XLY25989.1]
  ACK2VQ_05170 [XLY28025.1]
GH8
  ACK2VQ_00885 (BcsZ) [XLY26209.1]
GH13
  ACK2VQ_14765 [XLY24954.1]
  ACK2VQ_03015 (TreC) [XLY26607.1]
  ACK2VQ_09285 [XLY27760.1]
  ACK2VQ_00645 [XLY26165.1]
  ACK2VQ_14760 [XLY24953.1]
  ACK2VQ_21370 (TreY) [XLY28190.1]
  ACK2VQ_10670 [XLY24203.1]
GH18+CBM5
  ACK2VQ_17425 [XLY25445.1]
GH19
  ACK2VQ_06520 [XLY27251.1]
GH19+CBM73
  ACK2VQ_16665 [XLY25300.1]
GH20
  ACK2VQ_14510 [XLY24910.1]
GH23
  ACK2VQ_03340 (MltC) [XLY28011.1]
  ACK2VQ_05020 (MltF) [XLY26969.1]
  ACK2VQ_08650 (EmtA) [XLY27648.1]
  ACK2VQ_17565 (SltY) [XLY25471.1]
GH23+CBM50+CBM50
  ACK2VQ_16535 (MltD) [XLY25279.1]
GH24
  ACK2VQ_14950 [XLY24986.1]
  ACK2VQ_09405 [XLY27783.1]
GH31
  ACK2VQ_00635 (YicI) [XLY26163.1]
  ACK2VQ_00170 [XLY26075.1]
  ACK2VQ_13635 [XLY24749.1]
GH32
  ACK2VQ_18525 [XLY25644.1]
GH36
  ACK2VQ_20080 [XLY25906.1]
GH37
  ACK2VQ_08670 [XLY27652.1]
  ACK2VQ_10395 [XLY27965.1]
GH38
  ACK2VQ_17360 [XLY25432.1]
  ACK2VQ_14310 (MngB) [XLY24874.1]
GH42
  ACK2VQ_17895 [XLY25533.1]
GH43
  ACK2VQ_17000 [XLY25361.1]
GH51
  ACK2VQ_10910 [XLY24249.1]
GH53
  ACK2VQ_17900 [XLY25534.1]
GH65
  ACK2VQ_09560 [XLY27809.1]
GH73
  ACK2VQ_12520 (FlgJ) [XLY24546.1]
GH77
  ACK2VQ_01445 (MalQ) [XLY26321.1]
GH102
  ACK2VQ_04130 (MltA) [XLY26814.1]
GH103
  ACK2VQ_04440 (MltB) [XLY26874.1]
GH105
  ACK2VQ_08115 [XLY27546.1]
GH108
  ACK2VQ_17435 [XLY25447.1]
GH127
  ACK2VQ_20155 [XLY25919.1]
GH186
  ACK2VQ_12670 (MdoG) [XLY28087.1]
  ACK2VQ_09880 [XLY27872.1]
GHnc
  ACK2VQ_11440 [XLY24345.1]
  ACK2VQ_00650 [XLY26166.1]
  ACK2VQ_20525 [XLY25986.1]
GT1
  ACK2VQ_03425 [XLY26684.1]
GT2
  ACK2VQ_00380 [XLY26115.1]
  ACK2VQ_07200 (WcaE) [XLY27381.1]
  ACK2VQ_17600 [XLY25478.1]
  ACK2VQ_00360 [XLY26111.1]
  ACK2VQ_00430 [XLY26124.1]
  ACK2VQ_00570 [XLY26151.1]
  ACK2VQ_07180 (WcaA) [XLY27378.1]
  ACK2VQ_00875 (BcsA) [XLY26207.1]
  ACK2VQ_16350 [XLY25249.1]
  ACK2VQ_07310 [XLY27403.1]
  ACK2VQ_07325 [XLY27406.1]
  ACK2VQ_12665 (MdoH) [XLY24574.1]
GT4
  ACK2VQ_07225 (WcaI) [XLY27386.1]
  ACK2VQ_07255 (WcaL) [XLY27392.1]
  ACK2VQ_07190 (WcaC) [XLY27379.1]
  ACK2VQ_00390 [XLY26116.1]
  ACK2VQ_00395 [XLY26117.1]
GT5
  ACK2VQ_01395 (GlgA) [XLY26311.1]
GT9
  ACK2VQ_00400 (RfaQ) [XLY26118.1]
  ACK2VQ_00410 (RfaF) [XLY26120.1]
  ACK2VQ_00405 (RfaC) [XLY26119.1]
GT19
  ACK2VQ_16685 (LpxB) [XLY25304.1]
GT20
  ACK2VQ_08005 (OtsA) [XLY27525.1]
GT26
  ACK2VQ_19655 (WecG) [XLY28145.1]
GT28
  ACK2VQ_17100 (MurG) [XLY25381.1]
GT30
  ACK2VQ_00365 (WaaA) [XLY26112.1]
GT35
  ACK2VQ_01440 (MalP) [XLY26320.1]
  ACK2VQ_01400 (GlgP) [XLY26312.1]
GT41
  ACK2VQ_07795 [XLY27490.1]
GT51
  ACK2VQ_05185 (PbpC) [XLY27001.1]
  ACK2VQ_16835 (MrcB) [XLY25333.1]
  ACK2VQ_01545 (MrcA) [XLY26341.1]
  ACK2VQ_18865 (MtgA) [XLY25707.1]
GT56
  ACK2VQ_19665 [XLY25836.1]
GT107+GT107
  ACK2VQ_17585 [XLY25475.1]
GT112
  ACK2VQ_11680 [XLY24390.1]
GT119
  ACK2VQ_17105 (FtsW) [XLY25382.1]
  ACK2VQ_14685 (MrdB) [XLY24938.1]
GT120
  ACK2VQ_19660 (WzyE) [XLY25835.1]
GTnc
  ACK2VQ_07320 [XLY27405.1]
PL22
  ACK2VQ_03930 [XLY26776.1]
CE8
  ACK2VQ_14130 [XLY24844.1]
CE9
  ACK2VQ_14540 (NagA) [XLY24916.1]
CE11
  ACK2VQ_17070 (LpxC) [XLY25375.1]
CBM34+GH13
  ACK2VQ_15700 (MalZ) [XLY25131.1]
CBM48+GH13
  ACK2VQ_21365 (GlgX) [XLY28189.1]
  ACK2VQ_01385 (GlgX) [XLY26309.1]
  ACK2VQ_21375 (TreZ) [XLY28191.1]
CBM50
  ACK2VQ_04360 (NlpD) [XLY26859.1]
  ACK2VQ_03900 (ActS) [XLY26771.1]
  ACK2VQ_08165 (LysM) [XLY27556.1]
  ACK2VQ_08240 (MepM) [XLY27570.1]
CBMnc+GH13
  ACK2VQ_01380 (GlgB) [XLY26308.1]

Together, these records describe Cronobacter sakazakii GTVSS-021.